Selenocysteinyl-tRNA(Sec) biosynthesis in Candidatus Jidaibacter acanthamoebae

Class: Aminoacyl-tRNA biosynthesis. Proteins placed by automatic annotation (unreviewed entries).

Sub-pathway: L-seryl-tRNA(Sec) from L-serine and tRNA(Sec)
Step 1 of 1: serine--tRNA ligase (EC 6.1.1.11). Genes: serS_2 (NF27_EY01720, A0A0C1MYR6)
  tRNA(Ser) + L-serine + ATP = L-seryl-tRNA(Ser) + AMP + diphosphate + H(+) [RHEA:12292]
  tRNA(Sec) + L-serine + ATP = L-seryl-tRNA(Sec) + AMP + diphosphate + H(+) [RHEA:42580]
